# Amoebiasis - Arvicanthis niloticus (African grass rat)
KEGG pathway anu05146
Organism: Arvicanthis niloticus (African grass rat) (Eukaryotes > Animals > Mammals > Rodents)
Genes are placed on KEGG's reference pathway by orthology. The organism may not use every step.
Class: Human Diseases > Infectious disease: parasitic

## Interactions and regulation (reference wiring, genes placed by orthology)
  Key: -> activation, -| inhibition, => induced expression, =| repressed expression, --- binding, -+- dissociation, ..> indirect effect, -/- lost interaction, ... state change.
  Hspb1 -| Nfkb1/Rela (indirect effect)
  Gnaq group (Gnaq, Gna11, Gna14, Gna15) -> Plcb4 group (Plcb4, Plcb1, Plcb2, Plcb3) (indirect effect)
  Plcb4 group -> Prkca/Prkcb/Prkcg via Diacylglycerol
  Gnal/117703732 [GNAS]/117703734 [GNAS] -> Adcy1 (indirect effect)
  Il1b -> Il1r1/Il1r2
  Il1r1/Il1r2 -> Nfkb1/Rela (indirect effect)
  the complex of Cd14 + Tlr2/Tlr4 -> Nfkb1/Rela (indirect effect)
  Itgb2/Itgam -> Pik3r3 group (Pik3r3, Pik3r2, Pik3r1, Pik3cb, Pik3ca, Pik3cd)
  Pik3r3 group -> Hydrogen peroxide (indirect effect)
  Prdx1/117693365 [PRDX1]/117717068 [PRDX1] -| Hydrogen peroxide
  Serpinb9 group (Serpinb9, 117713558 [SERPINB], 117713559 [SERPINB], 117714106 [SERPINB]) -| 117705954 [CTSG]

## Genes
  Pik3cb (117693421): phosphatidylinositol 4,5-bisphosphate 3-kinase catalytic subunit beta isoform [K00922; EC 2.7.1.153]
  Pik3ca (117706649): phosphatidylinositol 4,5-bisphosphate 3-kinase catalytic subunit alpha isoform [K00922; EC 2.7.1.153]
  Pik3cd (117708986): phosphatidylinositol 4,5-bisphosphate 3-kinase catalytic subunit delta isoform isoform X1 [K00922; EC 2.7.1.153]
  117705954: cathepsin G [K01319; EC 3.4.21.20]
  Arg2 (117697229): arginase-2, mitochondrial [K01476; EC 3.5.3.1]
  Arg1 (117700948): arginase-1 [K01476; EC 3.5.3.1]
  Arg2 (143437055): arginase-2, mitochondrial [K01476; EC 3.5.3.1]
  Arg1 (143440997): arginase-1 [K01476; EC 3.5.3.1]
  Casp3 (117721984): caspase-3 [K02187; EC 3.4.22.56]
  Nfkb1 (117707042): nuclear factor NF-kappa-B p105 subunit isoform X1 [K02580]
  Pik3r3 (117708961): phosphatidylinositol 3-kinase regulatory subunit gamma isoform X1 [K02649]
  Pik3r2 (117721973): phosphatidylinositol 3-kinase regulatory subunit beta isoform X1 [K02649]
  Pik3r1 (117723761): phosphatidylinositol 3-kinase regulatory subunit alpha isoform X2 [K02649]
  Prkca (117709948): protein kinase C alpha type isoform X1 [K02677; EC 2.7.11.13]
  Tnf (117724681): tumor necrosis factor isoform X1 [K03156]
  C8a (117709481): complement component 8 subunit alpha [K03997]
  C8b (117709108): complement component 8 subunit beta [K03998]
  C8g (117710793): complement component 8 subunit gamma [K03999]
  C9 (117724030): complement component 9 [K04000]
  Prkacb (117706647): cAMP-dependent protein kinase catalytic subunit beta isoform X1 [K04345; EC 2.7.11.11]
  Prkaca (117723055): cAMP-dependent protein kinase catalytic subunit alpha isoform X2 [K04345; EC 2.7.11.11]
  Il1r1 (117722628): interleukin-1 receptor type 1 [K04386]
  Il1r2 (117722520): interleukin-1 receptor type 2 [K04387]
  Cd14 (117719855): monocyte differentiation antigen CD14 [K04391]
  Hspb1 (117697658): heat shock protein beta-1 [K04455]
  Il1b (117704054): interleukin-1 beta isoform X1 [K04519]
  117703732: guanine nucleotide-binding protein G(s) subunit alpha [K04632]
  117703734: guanine nucleotide-binding protein G(s) subunit alpha [K04632]
  Gnal (117720109): guanine nucleotide-binding protein G(olf) subunit alpha isoform X1 [K04633]
  Gnaq (117705469): guanine nucleotide-binding protein G(q) subunit alpha [K04634]
  Gna11 (117696350): guanine nucleotide-binding protein subunit alpha-11 [K04635]
  Gna11 (143435772): guanine nucleotide-binding protein subunit alpha-11 [K04635]
  Gna14 (117720828): guanine nucleotide-binding protein subunit alpha-14 [K04636]
  Gna15 (117696107): guanine nucleotide-binding protein subunit alpha-15 isoform X1 [K04637]
  Ifng (117696651): interferon gamma [K04687]
  Ifng (143435727): interferon gamma [K04687]
  Rela (117722582): transcription factor p65 [K04735]
  Il6 (117720807): interleukin-6 [K05405]
  Il12a (117707571): interleukin-12 subunit alpha [K05406]
  Il12b (117711474): interleukin-12 subunit beta [K05425]
  Csf2 (117711918): granulocyte-macrophage colony-stimulating factor [K05427]
  Il10 (117716509): interleukin 10 [K05443]
  117712876: growth-regulated alpha protein isoform X1 [K05505]
  117712987: C-X-C motif chemokine 2 [K05505]
  117713027: C-X-C motif chemokine 3 [K05505]
  Lamc1 (117716136): laminin subunit gamma-1 [K05635]
  Lamb1 (117716971): laminin subunit beta-1 [K05636]
  Lama1 (117693448): laminin subunit alpha-1 [K05637]
  Lama2 (117700968): laminin subunit alpha-2 isoform X1 [K05637]
  Lama2 (143440984): laminin, alpha 1/2 [K05637]
  Actn1 (117697098): alpha-actinin-1 isoform X1 [K05699]
  Actn4 (117721403): alpha-actinin-4 isoform X1 [K05699]
  Actn1 (143437045): alpha-actinin-1 isoform X1 [K05699]
  Vcl (117705151): vinculin isoform X1 [K05700]
  Fn1 (117705295): fibronectin isoform X1 [K05717]
  Ptk2 (117718495): focal adhesion kinase 1 isoform X1 [K05725; EC 2.7.10.2]
  Plcb4 (117703017): 1-phosphatidylinositol 4,5-bisphosphate phosphodiesterase beta-4 isoform X8 [K05858; EC 3.1.4.11]
  Plcb1 (117703351): LOW QUALITY PROTEIN: 1-phosphatidylinositol 4,5-bisphosphate phosphodiesterase beta-1 [K05858; EC 3.1.4.11]
  Plcb2 (117703529): 1-phosphatidylinositol 4,5-bisphosphate phosphodiesterase beta-2 isoform X2 [K05858; EC 3.1.4.11]
  Plcb3 (117712005): 1-phosphatidylinositol 4,5-bisphosphate phosphodiesterase beta-3 isoform X1 [K05858; EC 3.1.4.11]
  Col1a1 (117711501): collagen alpha-1(I) chain [K06236]
  Col1a2 (117720776): collagen alpha-2(I) chain [K06236]
  Col4a5 (117694087): LOW QUALITY PROTEIN: collagen alpha-5(IV) chain [K06237]
  Col4a6 (117694384): collagen alpha-6(IV) chain [K06237]
  Col4a1 (117721417): collagen alpha-1(IV) chain [K06237]
  Col4a2 (117721418): collagen alpha-2(IV) chain [K06237]
  Col4a3 (117722158): collagen alpha-3(IV) chain [K06237]
  Col4a4 (117722162): collagen alpha-4(IV) chain [K06237]
  Lama5 (117703277): laminin subunit alpha-5 [K06240]
  Lama3 (117719995): laminin subunit alpha-3 isoform X1 [K06240]
  Lama4 (117724440): laminin subunit alpha-4 [K06241]
  Lamb2 (117693318): laminin subunit beta-2 [K06243]
  Lamb3 (117716578): laminin subunit beta-3 [K06244]
  Lamc2 (117716126): laminin subunit gamma-2 [K06246]
  Lamc3 (117704476): laminin subunit gamma-3 isoform X1 [K06247]
  117707124: antigen-presenting glycoprotein CD1d-like isoform X1 [K06448]
  117707261: antigen-presenting glycoprotein CD1d isoform X1 [K06448]
  117707352: antigen-presenting glycoprotein CD1d-like [K06448]
  Itgam (117712470): integrin alpha-M isoform X1 [K06461]
  Itgb2 (117724530): integrin beta-2 [K06464]
  Rab5a (117722351): ras-related protein Rab-5A [K07887]
  Rab5b (143436380): ras-related protein Rab-5B [K07888]
  Rab5c (117711342): ras-related protein Rab-5C [K07889]
  Rab7a (117715164): ras-related protein Rab-7a [K07897; EC 3.6.5.2]
  Rab7b (117716551): ras-related protein Rab-7b isoform X2 [K07898]
  Adcy1 (117712590): adenylate cyclase type 1 isoform X1 [K08041; EC 4.6.1.1]
  Tlr2 (117707783): toll-like receptor 2 [K10159]
  Tlr4 (117709586): toll-like receptor 4 isoform X1 [K10160]
  Muc2 (117712193): LOW QUALITY PROTEIN: mucin-2 [K10955]
  Nos2 (117710677): nitric oxide synthase, inducible isoform X1 [K13241; EC 1.14.13.39]
  117693365: peroxiredoxin-1-like [K13279; EC 1.11.1.24]
  Prdx1 (117709186): peroxiredoxin-1 [K13279; EC 1.11.1.24]
  117717068: peroxiredoxin-1-like [K13279; EC 1.11.1.24]
  Tgfb1 (117713589): transforming growth factor beta-1 proprotein [K13375]
  Tgfb2 (117716112): transforming growth factor beta-2 proprotein isoform X1 [K13376]
  Tgfb3 (117697375): transforming growth factor beta-3 proprotein [K13377]
  Tgfb3 (143436945): transforming growth factor beta-3 [K13377]
  117713558: serpin B9-like [K13963]
  117713559: serpin B9-like [K13963]
  Serpinb9 (117713561): serpin B9-like [K13963]
  117714106: serpin B6-like [K13963]
  Prkcb (117717067): protein kinase C beta type isoform X1 [K19662; EC 2.7.11.13]
  Prkcg (117701003): protein kinase C gamma type isoform X1 [K19663; EC 2.7.11.13]
  Prkcg (143440904): protein kinase C gamma type [K19663; EC 2.7.11.13]
  Col3a1 (117705052): collagen alpha-1(III) chain [K19720]
